Organism: Methylomagnum ishizawai. Proteins placed by automatic annotation (unreviewed entries).

Member: 6-carboxytetrahydropterin synthase (EC 4.1.2.50). Genes: SAMN02949497_3885 (A0A1Y6D9T8)
  7,8-dihydroneopterin 3'-triphosphate + H2O = 6-carboxy-5,6,7,8-tetrahydropterin + triphosphate + acetaldehyde + 2 H(+) [RHEA:27966]
Member: 7-carboxy-7-deazaguanine synthase (EC 4.3.99.3). Genes: queE (SAMN02949497_4212, A0A1Y6D7P5)
  6-carboxy-5,6,7,8-tetrahydropterin + H(+) = 7-carboxy-7-carbaguanine + NH4(+) [RHEA:27974]
Member: 7-cyano-7-deazaguanine synthase (EC 6.3.4.20). Genes: queC (SAMN02949497_4211, A0A1Y6D8S3)
  7-carboxy-7-carbaguanine + NH4(+) + 2 ATP = 7-cyano-7-carbaguanine + 2 AMP + 2 diphosphate + 2 H(+) [RHEA:27982]

Pathway: 7-cyano-7-deazaguanine biosynthesis (purine metabolism) in Methylomagnum ishizawai.
